Organism: Neisseria musculi. Proteins placed by automatic annotation (unreviewed entries).

Sub-pathway: IMP from 5-formamido-1-(5-phospho-D-ribosyl)imidazole-4-carboxamide
Step 1 of 1: IMP cyclohydrolase (EC 3.5.4.10); phosphoribosylaminoimidazolecarboxamide formyltransferase (EC 2.1.2.3). Genes: purH (H7A79_0012, A0A7H1MCN6)
  IMP + H2O = 5-formamido-1-(5-phospho-D-ribosyl)imidazole-4-carboxamide [RHEA:18445]
  (6R)-10-formyltetrahydrofolate + 5-amino-1-(5-phospho-beta-D-ribosyl)imidazole-4-carboxamide = 5-formamido-1-(5-phospho-D-ribosyl)imidazole-4-carboxamide + (6S)-5,6,7,8-tetrahydrofolate [RHEA:22192]

Sub-pathway: N(1)-(5-phospho-D-ribosyl)glycinamide from 5-phospho-alpha-D-ribose 1-diphosphate
Step 1 of 2: amidophosphoribosyltransferase (EC 2.4.2.14). Genes: purF (H7A79_1288, A0A7H1MA31)
  5-phospho-beta-D-ribosylamine + L-glutamate + diphosphate = 5-phospho-alpha-D-ribose 1-diphosphate + L-glutamine + H2O [RHEA:14905]
Step 2 of 2: phosphoribosylamine--glycine ligase (EC 6.3.4.13). Genes: purD (H7A79_2141, A0A7H1M9P5)
  5-phospho-beta-D-ribosylamine + glycine + ATP = N(1)-(5-phospho-beta-D-ribosyl)glycinamide + ADP + phosphate + H(+) [RHEA:17453]

Sub-pathway: N(2)-formyl-N(1)-(5-phospho-D-ribosyl)glycinamide from N(1)-(5-phospho-D-ribosyl)glycinamide (10-formyl THF route)
Step 1 of 1: phosphoribosylglycinamide formyltransferase 1 (EC 2.1.2.2). Genes: purN (H7A79_0448, A0A7H1MA29)
  N(1)-(5-phospho-beta-D-ribosyl)glycinamide + (6R)-10-formyltetrahydrofolate = N(2)-formyl-N(1)-(5-phospho-beta-D-ribosyl)glycinamide + (6S)-5,6,7,8-tetrahydrofolate + H(+) [RHEA:15053]

Sub-pathway: 5-amino-1-(5-phospho-D-ribosyl)imidazole from N(2)-formyl-N(1)-(5-phospho-D-ribosyl)glycinamide
Step 1 of 2: phosphoribosylformylglycinamidine synthase (EC 6.3.5.3). Genes: purL (H7A79_0681, A0A7H1ME83)
  N(2)-formyl-N(1)-(5-phospho-beta-D-ribosyl)glycinamide + L-glutamine + ATP + H2O = 2-formamido-N(1)-(5-O-phospho-beta-D-ribosyl)acetamidine + L-glutamate + ADP + phosphate + H(+) [RHEA:17129]
Step 2 of 2: phosphoribosylformylglycinamidine cyclo-ligase (EC 6.3.3.1). Genes: purM (H7A79_0403, A0A7H1ME47)
  2-formamido-N(1)-(5-O-phospho-beta-D-ribosyl)acetamidine + ATP = 5-amino-1-(5-phospho-beta-D-ribosyl)imidazole + ADP + phosphate + H(+) [RHEA:23032]

Sub-pathway: 5-amino-1-(5-phospho-D-ribosyl)imidazole-4-carboxylate from 5-amino-1-(5-phospho-D-ribosyl)imidazole (N5-CAIR route)
Step 1 of 2: 5-(carboxyamino)imidazole ribonucleotide synthase (EC 6.3.4.18). Genes: purK (H7A79_1444, A0A7H1MC51)
  5-amino-1-(5-phospho-beta-D-ribosyl)imidazole + hydrogencarbonate + ATP = 5-carboxyamino-1-(5-phospho-D-ribosyl)imidazole + ADP + phosphate + 2 H(+) [RHEA:19317]
Step 2 of 2: 5-(carboxyamino)imidazole ribonucleotide mutase (EC 5.4.99.18). Genes: purE (H7A79_1482, A0A7H1MCA2)
  5-carboxyamino-1-(5-phospho-D-ribosyl)imidazole + H(+) = 5-amino-1-(5-phospho-D-ribosyl)imidazole-4-carboxylate [RHEA:13193]

Sub-pathway: 5-amino-1-(5-phospho-D-ribosyl)imidazole-4-carboxamide from 5-amino-1-(5-phospho-D-ribosyl)imidazole-4-carboxylate
Step 1 of 2: phosphoribosylaminoimidazolesuccinocarboxamide synthase (EC 6.3.2.6). Genes: purC (H7A79_0835, A0A7H1MFC7)
  5-amino-1-(5-phospho-D-ribosyl)imidazole-4-carboxylate + L-aspartate + ATP = (2S)-2-[5-amino-1-(5-phospho-beta-D-ribosyl)imidazole-4-carboxamido]succinate + ADP + phosphate + 2 H(+) [RHEA:22628]

Pathway: IMP biosynthesis via de novo pathway (purine metabolism) in Neisseria musculi.
